One subsystem of EMBL GEMs Corynebacterium resistens DSM 45100, a genome-scale metabolic model of Corynebacterium resistens DSM 45100: 4 reactions and 2 genes.
The model file names no subsystems; reactions are grouped by the subsystem or pathway that their identifiers have in BiGG, VMH, KEGG or MetaCyc, so a group may be only a fragment of its pathway.

1. Acetyl CoA C acyltransferase  decanoyl CoA, EC 2.3.1.16
   Acetyl-CoA + Decanoyl CoA <=> 3-Oxododecanoyl-CoA + CoA  (cytosol)

2. Acetyl CoA C acyltransferase  dodecanoyl CoA
   Acetyl-CoA + Dodecanoyl CoA n C120CoA <=> 3-Oxotetradecanoyl-CoA + CoA  (cytosol)

3. Acyl CoA dehydrogenase  decanoyl CoA, EC 1.1.1, 1.3.99.3
   NAD+ + Decanoyl CoA <=> Trans-Dec-2-enoyl-CoA + H+ + NADH  (cytosol)
   Genes: WP_013889018.1 or WP_042379389.1

4. Acyl CoA dehydrogenase  dodecanoyl CoA
   NAD+ + Dodecanoyl CoA n C120CoA <=> H+ + NADH + Trans Dodec 2 enoyl CoA  (cytosol)
   Genes: WP_013889018.1 or WP_042379389.1

Subsystem: Lipids